Pathway: Propanoate metabolism - Lapidilactobacillus dextrinicus
KEGG pathway ldx00640
Organism: Lapidilactobacillus dextrinicus (Prokaryotes > Bacteria > Bacilli > Lapidilactobacillus)
Derived from the reference map by orthology, which does not show that the pathway is active here.
Only part of this genome's gene assignments is listed here.
Class: Metabolism > Carbohydrate metabolism

[Reactions]
* Propanoyl phosphate <=> Propanoyl-CoA. Propanoyl-CoA + Orthophosphate <=> Propanoyl phosphate + CoA (R00921, EC 2.3.1.8). Catalysed by phosphate acetyltransferase: pta (LH506_03845).
* 2-Oxobutanoate <=> Propanoyl-CoA. 2-Oxobutanoate + CoA <=> Propanoyl-CoA + Formate (R06987, EC 2.3.1.54). Catalysed by formate C-acetyltransferase: pflB (LH506_05475).
* Propanoate <=> Propanoyl phosphate. ATP + Propanoate <=> ADP + Propanoyl phosphate (R01353, EC 2.7.2.1). Catalysed by acetate kinase: LH506_00285, LH506_03990.
* 2-Hydroxybutanoic acid <=> 2-Oxobutanoate. 2-Hydroxybutanoic acid + NAD+ <=> 2-Oxobutanoate + NADH + H+ (R01000, EC 1.1.1.27). Catalysed by L-lactate dehydrogenase: LH506_02770.
* Propanal => Propane-1-ol. Propane-1-ol + NAD+ <=> Propanal + NADH + H+ (R02377, EC 1.1.1.202). Catalysed by 1,3-propanediol dehydrogenase: LH506_08900.
